Lipoprotein biosynthesis (diacylglyceryl transfer) in Neobacillus massiliamazoniensis

Class: Protein modification. Proteins placed by automatic annotation (unreviewed entries).

Member: phosphatidylglycerol--prolipoprotein diacylglyceryl transferase (EC 2.5.1.145). Genes: lgt_1 (BN000_01357, A0A0U1NU07), lgt_2 (BN000_04977, A0A0U1P425)
  L-cysteinyl-[prolipoprotein] + a 1,2-diacyl-sn-glycero-3-phospho-(1'-sn-glycerol) = an S-1,2-diacyl-sn-glyceryl-L-cysteinyl-[prolipoprotein] + sn-glycerol 1-phosphate + H(+) [RHEA:56712]
